Organism: Coffea canephora
Source: PlantRegMap
Method: promoter scan with the factor's binding motif, no further support

Genes with the motif in their promoter (116):
Cc04_g04450, Cc04_g00910, Cc06_g09530, Cc05_g04100, Cc00_g34220, Cc07_g13750, Cc09_g05800, Cc02_g27780, Cc01_g03270, Cc11_g14900, Cc02_g17750, Cc06_g08920, Cc06_g13720, Cc04_g15790, Cc11_g13070, Cc00_g00760, Cc00_g10350, Cc02_g36310, Cc02_g38340, Cc06_g01910, Cc05_g06480, Cc02_g10250, Cc11_g07170, Cc08_g08960, Cc11_g14720,
Cc02_g07080, Cc02_g01390, Cc09_g05190, Cc05_g05690, Cc04_g07550, Cc11_g09840, Cc00_g06860, Cc04_g07710, Cc01_g05420, Cc01_g12040, Cc04_g10810, Cc01_g14020, Cc00_g13940, Cc11_g06500, Cc09_g09490, Cc06_g16610, Cc06_g06640, Cc06_g21370, Cc00_g07620, Cc08_g02820, Cc01_g12280, Cc00_g24710, Cc07_g15780, Cc01_g16670, Cc00_g19950,
Cc07_g06110, Cc06_g12250, Cc04_g00500, Cc10_g09670, Cc11_g10070, Cc10_g16100, Cc00_g03100, Cc03_g04190, Cc02_g03910, Cc07_g20350, Cc02_g21280, Cc06_g19150, Cc02_g07920, Cc11_g04000, Cc06_g00900, Cc00_g03800, Cc05_g14670, Cc02_g11600, Cc00_g07020, Cc07_g11370, Cc11_g07700, Cc05_g15620, Cc07_g00540, Cc04_g05980, Cc00_g13790,
Cc05_g02180, Cc04_g10760, Cc06_g16770, Cc11_g03260, Cc06_g01100, Cc08_g11240, Cc02_g33300, Cc00_g33750, Cc08_g01450, Cc00_g00950, Cc02_g12960, Cc03_g00530, Cc07_g10530, Cc09_g01780, Cc00_g31070, Cc10_g02000, Cc04_g09020, Cc10_g13820, Cc07_g07680, Cc08_g13570, Cc02_g06340, Cc04_g07720, Cc00_g21900, Cc05_g09980, Cc07_g18280,
Cc07_g18210, Cc00_g20870, Cc00_g27690, Cc02_g15910, Cc07_g10800, Cc00_g34250, Cc06_g23590, Cc11_g02580, Cc11_g06400, Cc00_g24850, Cc03_g00030, Cc07_g11320, Cc02_g16870, Cc02_g24440, Cc00_g24720, Cc02_g06280

Regulon: Cc01_g15290 targets
